Organism: Lonicera japonica
Source: MapMan bin assignment (PLAZA 5.0)

Genes assigned to this bin (1):
- Lj7P538T25

MapMan bin: Coenzyme metabolism > iron-sulfur cluster assembly machinery > plastidial SUF system > transfer phase > redox-dependent regulator (BolA4)
Identifier: 7.11.1.2.5
Parent bin: Coenzyme metabolism > iron-sulfur cluster assembly machinery > plastidial SUF system > transfer phase
